A KEGG organism pathway
Organism: Sphingobacterium daejeonense (Prokaryotes > Bacteria > Bacteroidota > Sphingobacterium)
Genes are placed on KEGG's reference pathway by orthology. The organism may not use every step.

Reactions
UDP-N-acetyl-alpha-D-glucosamine => UDP-N-acetyl-3-(1-carboxyvinyl)-D-glucosamine. Phosphoenolpyruvate + UDP-N-acetyl-alpha-D-glucosamine <=> UDP-N-acetyl-3-(1-carboxyvinyl)-D-glucosamine + Orthophosphate (R00660, EC 2.5.1.7). Catalysed by UDP-N-acetylglucosamine 1-carboxyvinyltransferase: murA (NCTC13534_04253).
UDP-N-acetyl-3-(1-carboxyvinyl)-D-glucosamine => UDP-N-acetylmuramate. UDP-N-acetylmuramate + NAD+ <=> UDP-N-acetyl-3-(1-carboxyvinyl)-D-glucosamine + NADH + H+ (R03191, EC 1.3.1.98). Catalysed by UDP-N-acetylmuramate dehydrogenase: murB (NCTC13534_04291).
UDP-N-acetylmuramate => UDP-N-acetylmuramoyl-L-alanine. ATP + UDP-N-acetylmuramate + L-Alanine <=> ADP + Orthophosphate + UDP-N-acetylmuramoyl-L-alanine (R03193, EC 6.3.2.8). Catalysed by UDP-N-acetylmuramate--alanine ligase: murC (NCTC13534_04378).
UDP-N-acetylmuramoyl-L-alanyl-gamma-D-glutamyl-L-lysine + D-Alanyl-D-alanine => UDPMurNAc(oyl-L-Ala-D-gamma-Glu-L-Lys-D-Ala-D-Ala). ATP + UDP-N-acetylmuramoyl-L-alanyl-gamma-D-glutamyl-L-lysine + D-Alanyl-D-alanine <=> ADP + Orthophosphate + UDPMurNAc(oyl-L-Ala-D-gamma-Glu-L-Lys-D-Ala-D-Ala) (R04573, EC 6.3.2.10). Catalysed by Alr-MurF fusion protein: alr (NCTC13534_03232); UDP-N-acetylmuramoyl-tripeptide--D-alanyl-D-alanine ligase: murF (NCTC13534_00208).
UDPMurNAc(oyl-L-Ala-D-gamma-Glu-L-Lys-D-Ala-D-Ala) + di-trans,poly-cis-Undecaprenyl phosphate => MurAc(oyl-L-Ala-D-gamma-Glu-L-Lys-D-Ala-D-Ala)-diphospho-undecaprenol. UDPMurNAc(oyl-L-Ala-D-gamma-Glu-L-Lys-D-Ala-D-Ala) + di-trans,poly-cis-Undecaprenyl phosphate <=> UMP + MurAc(oyl-L-Ala-D-gamma-Glu-L-Lys-D-Ala-D-Ala)-diphospho-undecaprenol (R05629, EC 2.7.8.13). Catalysed by phospho-N-acetylmuramoyl-pentapeptide-transferase: mraY_1 (NCTC13534_04387), mraY_2 (NCTC13534_04388).
MurAc(oyl-L-Ala-D-gamma-Glu-L-Lys-D-Ala-D-Ala)-diphospho-undecaprenol => Undecaprenyl-diphospho-N-acetylmuramoyl-(N-acetylglucosamine)-L-alanyl-gamma-D-glutamyl-L-lysyl-D-alanyl-D-alanine. MurAc(oyl-L-Ala-D-gamma-Glu-L-Lys-D-Ala-D-Ala)-diphospho-undecaprenol + UDP-N-acetyl-alpha-D-glucosamine <=> Undecaprenyl-diphospho-N-acetylmuramoyl-(N-acetylglucosamine)-L-alanyl-gamma-D-glutamyl-L-lysyl-D-alanyl-D-alanine + UDP (R05662, EC 2.4.1.227). Catalysed by UDP-N-acetylglucosamine--N-acetylmuramyl-(pentapeptide) pyrophosphoryl-undecaprenol N-acetylglucosamine transferase: murG (NCTC13534_04379).
Undecaprenyl-diphospho-N-acetylmuramoyl-(N-acetylglucosamine)-L-alanyl-gamma-D-glutamyl-L-lysyl-D-alanyl-D-alanine => Undecaprenyl-diphospho-N-acetylmuramoyl-(N-acetylglucosamine)-L-alanyl-D-isoglutaminyl-L-lysyl-D-alanyl-D-alanine. ATP + Undecaprenyl-diphospho-N-acetylmuramoyl-(N-acetylglucosamine)-L-alanyl-gamma-D-glutamyl-L-lysyl-D-alanyl-D-alanine + Ammonia <=> ADP + Orthophosphate + Undecaprenyl-diphospho-N-acetylmuramoyl-(N-acetylglucosamine)-L-alanyl-D-isoglutaminyl-L-lysyl-D-alanyl-D-alanine (R05030, EC 6.3.5.13). Catalysed by lipid II isoglutaminyl synthase (glutamine-hydrolysing): araB_3 (NCTC13534_02093).
UDP-N-acetylmuramoyl-L-alanyl-D-glutamate => UDP-N-acetylmuramoyl-L-alanyl-gamma-D-glutamyl-meso-2,6-diaminopimelate. ATP + UDP-N-acetylmuramoyl-L-alanyl-D-glutamate + meso-2,6-Diaminoheptanedioate <=> ADP + Orthophosphate + UDP-N-acetylmuramoyl-L-alanyl-gamma-D-glutamyl-meso-2,6-diaminopimelate (R02788, EC 6.3.2.13). Catalysed by UDP-N-acetylmuramoyl-L-alanyl-D-glutamate--2,6-diaminopimelate ligase: murE_1 (NCTC13534_04389).
UDP-N-acetylmuramoyl-L-alanyl-gamma-D-glutamyl-meso-2,6-diaminopimelate + D-Alanyl-D-alanine => UDP-N-acetylmuramoyl-L-alanyl-D-glutamyl-6-carboxy-L-lysyl-D-alanyl-D-alanine. ATP + UDP-N-acetylmuramoyl-L-alanyl-gamma-D-glutamyl-meso-2,6-diaminopimelate + D-Alanyl-D-alanine <=> ADP + Orthophosphate + UDP-N-acetylmuramoyl-L-alanyl-D-glutamyl-6-carboxy-L-lysyl-D-alanyl-D-alanine (R04617, EC 6.3.2.10). Catalysed by Alr-MurF fusion protein: alr; UDP-N-acetylmuramoyl-tripeptide--D-alanyl-D-alanine ligase: murF.
UDP-N-acetylmuramoyl-L-alanyl-D-glutamyl-6-carboxy-L-lysyl-D-alanyl-D-alanine + di-trans,poly-cis-Undecaprenyl phosphate => Undecaprenyl-diphospho-N-acetylmuramoyl-L-alanyl-D-glutamyl-meso-2,6-diaminopimeloyl-D-alanyl-D-alanine. UDP-N-acetylmuramoyl-L-alanyl-D-glutamyl-6-carboxy-L-lysyl-D-alanyl-D-alanine + di-trans,poly-cis-Undecaprenyl phosphate <=> UMP + Undecaprenyl-diphospho-N-acetylmuramoyl-L-alanyl-D-glutamyl-meso-2,6-diaminopimeloyl-D-alanyl-D-alanine (R05630, EC 2.7.8.13). Catalysed by phospho-N-acetylmuramoyl-pentapeptide-transferase: mraY_1, mraY_2.
Undecaprenyl-diphospho-N-acetylmuramoyl-L-alanyl-D-glutamyl-meso-2,6-diaminopimeloyl-D-alanyl-D-alanine => Undecaprenyl-diphospho-N-acetylmuramoyl-(N-acetylglucosamine)-L-alanyl-D-glutamyl-meso-2,6-diaminopimeloyl-D-alanyl-D-alanine. Undecaprenyl-diphospho-N-acetylmuramoyl-L-alanyl-D-glutamyl-meso-2,6-diaminopimeloyl-D-alanyl-D-alanine + UDP-N-acetyl-alpha-D-glucosamine <=> Undecaprenyl-diphospho-N-acetylmuramoyl-(N-acetylglucosamine)-L-alanyl-D-glutamyl-meso-2,6-diaminopimeloyl-D-alanyl-D-alanine + UDP (R05032, EC 2.4.1.227). Catalysed by UDP-N-acetylglucosamine--N-acetylmuramyl-(pentapeptide) pyrophosphoryl-undecaprenol N-acetylglucosamine transferase: murG.
UDP-N-acetyl-3-(1-carboxyvinyl)-D-glucosamine => UDP-N-acetylmuramate. UDP-N-acetylmuramate + NADP+ <=> UDP-N-acetyl-3-(1-carboxyvinyl)-D-glucosamine + NADPH + H+ (R03192, EC 1.3.1.98). Catalysed by UDP-N-acetylmuramate dehydrogenase: murB.
D-Alanine <=> D-Alanyl-D-alanine. ATP + 2 D-Alanine <=> ADP + Orthophosphate + D-Alanyl-D-alanine (R01150, EC 6.3.2.4). Catalysed by D-alanine-D-alanine ligase: ddl (NCTC13534_04330).
trans,trans-Farnesyl diphosphate => di-trans,poly-cis-Undecaprenyl diphosphate. trans,trans-Farnesyl diphosphate + 8 Isopentenyl diphosphate <=> di-trans,poly-cis-Undecaprenyl diphosphate + 8 Diphosphate (R06447, EC 2.5.1.31). Catalysed by undecaprenyl diphosphate synthase: uppS (NCTC13534_04269).
di-trans,poly-cis-Undecaprenyl diphosphate => di-trans,poly-cis-Undecaprenyl phosphate. di-trans,poly-cis-Undecaprenyl diphosphate + H2O <=> di-trans,poly-cis-Undecaprenyl phosphate + Orthophosphate (R05627, EC 3.6.1.27). Catalysed by undecaprenyl-diphosphatase: uppP (NCTC13534_02988); undecaprenyl-diphosphatase: NCTC13534_03031.

Other genes on the map
pbpD_1 (NCTC13534_00560): Penicillin-binding protein 4 precursor [K03814; EC 2.4.99.28]
mrcA_1 (NCTC13534_00923): Penicillin-binding protein 1A [K05366; EC 2.4.99.28, 3.4.16.4]
mrcA_4 (NCTC13534_03937): Penicillin-binding protein 1A [K05366; EC 2.4.99.28, 3.4.16.4]
ftsI (NCTC13534_04232): Peptidoglycan synthase FtsI precursor [K05515; EC 3.4.16.4]
penA_1 (NCTC13534_04391): Penicillin-binding protein 2 [K03587; EC 3.4.16.4]
penA_2 (NCTC13534_04392): Penicillin-binding protein 2 [K03587; EC 3.4.16.4]
dacC (NCTC13534_00488): D-alanyl-D-alanine carboxypeptidase dacC precursor [K07259; EC 3.4.16.4, 3.4.21.-]
NCTC13534_00193: putative periplasmic esterase [K21469; EC 3.4.16.4]

Name of this pathway: Peptidoglycan biosynthesis - Sphingobacterium daejeonense
KEGG pathway sdj00550
Class: Metabolism > Glycan biosynthesis and metabolism

Peptidoglycan is a macromolecule made of long aminosugar strands cross-linked by short peptides. It forms the cell wall in bacteria surrounding the cytoplasmic membrane. The glycan strands are typically comprised of repeating N-acetylglucosamine (GlcNAc) and N-acetylmuramic acid (MurNAc) disaccharides. Each MurNAc is linked to a peptide of three to five amino acid residues. Disaccharide subunits are first assembled on the cytoplasmic side of the bacterial membrane on a polyisoprenoid anchor (lipid I and II). Polymerization of disaccharide subunits by transglycosylases and cross-linking of glycan strands by transpeptidases occur on the other side of the membrane. Bacterial cell wall biosynthesis inhibitors form a major class of antibiotics.
